A KEGG organism pathway
Organism: Anaerotignum propionicum (Prokaryotes > Bacteria > Clostridia > Anaerotignum)
Projected from a reference pathway through KEGG orthologs, so not all of it need apply to this organism.

Reactions:
* L-Aspartate => 4-Phospho-L-aspartate. ATP + L-Aspartate <=> ADP + 4-Phospho-L-aspartate (R00480, EC 2.7.2.4). Catalysed by aspartate kinase: lysC (CPRO_04620), yclM (CPRO_20190).
* Pyruvate + L-Aspartate 4-semialdehyde => (2S,4S)-4-Hydroxy-2,3,4,5-tetrahydrodipicolinate. L-Aspartate 4-semialdehyde + Pyruvate <=> (2S,4S)-4-Hydroxy-2,3,4,5-tetrahydrodipicolinate + H2O (R10147, EC 4.3.3.7). Catalysed by 4-hydroxy-tetrahydrodipicolinate synthase: dapA_1 (CPRO_07130), dapA_2 (CPRO_16290).
* (2S,4S)-4-Hydroxy-2,3,4,5-tetrahydrodipicolinate => 2,3,4,5-Tetrahydrodipicolinate. 2,3,4,5-Tetrahydrodipicolinate + NAD+ + H2O <=> (2S,4S)-4-Hydroxy-2,3,4,5-tetrahydrodipicolinate + NADH + H+ (R04198, EC 1.17.1.8). Catalysed by 4-hydroxy-tetrahydrodipicolinate reductase: dapB (CPRO_07110).
* (2S,4S)-4-Hydroxy-2,3,4,5-tetrahydrodipicolinate => 2,3,4,5-Tetrahydrodipicolinate. 2,3,4,5-Tetrahydrodipicolinate + NADP+ + H2O <=> (2S,4S)-4-Hydroxy-2,3,4,5-tetrahydrodipicolinate + NADPH + H+ (R04199, EC 1.17.1.8). Catalysed by 4-hydroxy-tetrahydrodipicolinate reductase: dapB.

Other genes on the map:
* asd (CPRO_07140): aspartate-semialdehyde dehydrogenase [K00133; EC 1.2.1.11]

The pathway described above: Monobactam biosynthesis - Anaerotignum propionicum
KEGG pathway cpro00261
Class: Metabolism > Biosynthesis of other secondary metabolites
